Isopentenyl diphosphate biosynthesis via DXP pathway in Gluconacetobacter tumulicola

Class: Isoprenoid biosynthesis. Proteins placed by automatic annotation (unreviewed entries).

Sub-pathway: isopentenyl diphosphate from 1-deoxy-D-xylulose 5-phosphate
Step 1 of 6: 1-deoxy-D-xylulose-5-phosphate reductoisomerase (EC 1.1.1.267). Genes: dxr (HLH29_07640, A0A7W4JDE8)
  2-C-methyl-D-erythritol 4-phosphate + NADP(+) = 1-deoxy-D-xylulose 5-phosphate + NADPH + H(+) [RHEA:13717]
Step 3 of 6: 4-(cytidine 5'-diphospho)-2-C-methyl-D-erythritol kinase (EC 2.7.1.148). Genes: ispE (HLH29_11805, A0A7W4P8W8)
  4-CDP-2-C-methyl-D-erythritol + ATP = 4-CDP-2-C-methyl-D-erythritol 2-phosphate + ADP + H(+) [RHEA:18437]
Step 4 of 6: 2-C-methyl-D-erythritol 2,4-cyclodiphosphate synthase (EC 4.6.1.12); 2-C-methyl-D-erythritol 4-phosphate cytidylyltransferase (EC 2.7.7.60). Genes: ispDF (HLH29_08810, A0A7W4JDW5)
  4-CDP-2-C-methyl-D-erythritol 2-phosphate = 2-C-methyl-D-erythritol 2,4-cyclic diphosphate + CMP [RHEA:23864]
  2-C-methyl-D-erythritol 4-phosphate + CTP + H(+) = 4-CDP-2-C-methyl-D-erythritol + diphosphate [RHEA:13429]
Step 5 of 6: (E)-4-hydroxy-3-methylbut-2-enyl-diphosphate synthase (flavodoxin) (EC 1.17.7.3). Genes: ispG (HLH29_02940, A0A7W4JBE0)
  (2E)-4-hydroxy-3-methylbut-2-enyl diphosphate + oxidized [flavodoxin] + H2O + 2 H(+) = 2-C-methyl-D-erythritol 2,4-cyclic diphosphate + reduced [flavodoxin] [RHEA:43604]
Step 6 of 6: 4-hydroxy-3-methylbut-2-enyl diphosphate reductase (EC 1.17.7.4). Genes: ispH (HLH29_16335, A0A7W4JG94)
  isopentenyl diphosphate + 2 oxidized [2Fe-2S]-[ferredoxin] + H2O = (2E)-4-hydroxy-3-methylbut-2-enyl diphosphate + 2 reduced [2Fe-2S]-[ferredoxin] + 2 H(+) [RHEA:24488]
  dimethylallyl diphosphate + 2 oxidized [2Fe-2S]-[ferredoxin] + H2O = (2E)-4-hydroxy-3-methylbut-2-enyl diphosphate + 2 reduced [2Fe-2S]-[ferredoxin] + 2 H(+) [RHEA:24825]
